ecModel_batch (Yeast-Species-GEMs, ec_Kluyveromyces_marxianus_GEM): Reactions with no subsystem (part 13 of 17)
Organism: Kluyveromyces marxianus
3332 reactions and 596 genes.

- palmitoyl-CoA [lipid particle] -> palmitoyl-CoA [cytoplasm]. palmitoyl-CoA transport, cytoplasm-lipid particle (reversible), no gene assigned.
- protoporphyrinogen [cytoplasm] -> protoporphyrinogen [mitochondrion]. protoporphyrinogen IX transport, no gene assigned.
- protoporphyrinogen [mitochondrion] -> protoporphyrinogen [cytoplasm]. protoporphyrinogen IX transport (reversible), no gene assigned.
- PRPP [cytoplasm] -> PRPP [mitochondrion]. PRPP transport, no gene assigned.
- PRPP [mitochondrion] -> PRPP [cytoplasm]. PRPP transport (reversible), no gene assigned.
- ATP + pyridoxamine -> ADP + H+ + pyridoxamine 5'-phosphate in the cytoplasm. pyridoxamine kinase, no gene assigned.
- H2O + pyridoxamine 5'-phosphate -> phosphate + pyridoxamine in the cytoplasm. pyridoxamine phosphatase, no gene assigned.
- squalene [cytoplasm] -> squalene [endoplasmic reticulum]. squalene transport, no gene assigned.
- squalene [endoplasmic reticulum] -> squalene [cytoplasm]. squalene transport (reversible), no gene assigned.
- (S)-2,3-epoxysqualene [endoplasmic reticulum] -> (S)-2,3-epoxysqualene [cytoplasm]. squalene-2,3-epoxide transport, no gene assigned.
- (S)-2,3-epoxysqualene [cytoplasm] -> (S)-2,3-epoxysqualene [endoplasmic reticulum]. squalene-2,3-epoxide transport (reversible), no gene assigned.
- tryptophol [cytoplasm] -> tryptophol [extracellular]. tryptophol transport, no gene assigned.
- tryptophol [extracellular] -> tryptophol [cytoplasm]. tryptophol transport (reversible), no gene assigned.
- tryptophol [cytoplasm] -> tryptophol [mitochondrion]. tryptophol transport, no gene assigned.
- tryptophol [mitochondrion] -> tryptophol [cytoplasm]. tryptophol transport (reversible), no gene assigned.
- 9H-xanthine [extracellular] -> 9H-xanthine [cytoplasm]. xanthine transport, no gene assigned.
- 9H-xanthine [cytoplasm] -> 9H-xanthine [extracellular]. xanthine transport (reversible), no gene assigned.
- 14-demethyllanosterol [extracellular] -> 14-demethyllanosterol [cytoplasm]. 14-demethyllanosterol transport, no gene assigned.
- 14-demethyllanosterol [cytoplasm] -> 14-demethyllanosterol [extracellular]. 14-demethyllanosterol transport (reversible), no gene assigned.
- butyrate [extracellular] -> butyrate [cytoplasm]. butyrate (n-C4:0) transport, encoded by AQR1.
- butyrate [cytoplasm] -> butyrate [peroxisome]. butyrate (n-C4:0) transport, cytoplasm-peroxisome, no gene assigned.
- butyrate [peroxisome] -> butyrate [cytoplasm]. butyrate (n-C4:0) transport, cytoplasm-peroxisome (reversible), no gene assigned.
- butyrate [cytoplasm] -> butyrate [extracellular]. butyrate (n-C4:0) transport (reversible), encoded by AQR1.
- hexanoate [extracellular] -> hexanoate [cytoplasm]. hexanoate (n-C6:0) transport, encoded by AQR1.
- hexanoate [cytoplasm] -> hexanoate [peroxisome]. hexanoate (n-C6:0) transport, cytoplasm-peroxisome, no gene assigned.
- hexanoate [peroxisome] -> hexanoate [cytoplasm]. hexanoate (n-C6:0) transport, cytoplasm-peroxisome (reversible), no gene assigned.
- hexanoate [cytoplasm] -> hexanoate [extracellular]. hexanoate (n-C6:0) transport (reversible), encoded by AQR1.
- 1-acylglycerophosphocholine (16:0) + palmitoleoyl-CoA(4-) -> phosphatidylcholine (1-16:0, 2-16:1) + CoA in the mitochondrial membrane. lysoPC acyltransferase (1-16:0, 2-16:1), mitochondrial membrane, no gene assigned.
- phosphatidylcholine (1-16:0, 2-16:1) [mitochondrial membrane] -> phosphatidylcholine (1-16:0, 2-16:1) [endoplasmic reticulum membrane]. phosphatidylcholine (1-16:0, 2-16:1) transport, ER membrane-mitochondrial membrane (reversible), no gene assigned.
- phosphatidylcholine (1-16:0, 2-16:1) [endoplasmic reticulum membrane] -> phosphatidylcholine (1-16:0, 2-16:1) [lipid particle]. phosphatidylcholine (1-16:0, 2-16:1) transport, ER membrane-lipid particle, no gene assigned.
- phosphatidylcholine (1-16:0, 2-16:1) [lipid particle] -> phosphatidylcholine (1-16:0, 2-16:1) [endoplasmic reticulum membrane]. phosphatidylcholine (1-16:0, 2-16:1) transport, ER membrane-lipid particle (reversible), no gene assigned.
- phosphatidylcholine (1-16:0, 2-16:1) [endoplasmic reticulum membrane] -> phosphatidylcholine (1-16:0, 2-16:1) [mitochondrial membrane]. phosphatidylcholine (1-16:0, 2-16:1) transport, ER membrane-mitochondrial membrane, no gene assigned.
- phosphatidylcholine (1-16:0, 2-16:1) [endoplasmic reticulum membrane] -> phosphatidylcholine (1-16:0, 2-16:1) [cell envelope]. phosphatidylcholine (1-16:0, 2-16:1) transport, ER membrane-cell envelope, no gene assigned.
- phosphatidylcholine (1-16:0, 2-16:1) [cell envelope] -> phosphatidylcholine (1-16:0, 2-16:1) [endoplasmic reticulum membrane]. phosphatidylcholine (1-16:0, 2-16:1) transport, ER membrane-cell envelope (reversible), no gene assigned.
- 1-acylglycerophosphocholine (16:0) + oleoyl-CoA -> phosphatidylcholine (1-16:0, 2-18:1) + CoA in the mitochondrial membrane. lysoPC acyltransferase (1-16:0, 2-18:1), mitochondrial membrane, no gene assigned.
- phosphatidylcholine (1-16:0, 2-18:1) [mitochondrial membrane] -> phosphatidylcholine (1-16:0, 2-18:1) [endoplasmic reticulum membrane]. phosphatidylcholine (1-16:0, 2-18:1) transport, ER membrane-mitochondrial membrane (reversible), no gene assigned.
- phosphatidylcholine (1-16:0, 2-18:1) [endoplasmic reticulum membrane] -> phosphatidylcholine (1-16:0, 2-18:1) [lipid particle]. phosphatidylcholine (1-16:0, 2-18:1) transport, ER membrane-lipid particle, no gene assigned.
- phosphatidylcholine (1-16:0, 2-18:1) [lipid particle] -> phosphatidylcholine (1-16:0, 2-18:1) [endoplasmic reticulum membrane]. phosphatidylcholine (1-16:0, 2-18:1) transport, ER membrane-lipid particle (reversible), no gene assigned.
- phosphatidylcholine (1-16:0, 2-18:1) [endoplasmic reticulum membrane] -> phosphatidylcholine (1-16:0, 2-18:1) [mitochondrial membrane]. phosphatidylcholine (1-16:0, 2-18:1) transport, ER membrane-mitochondrial membrane, no gene assigned.
- phosphatidylcholine (1-16:0, 2-18:1) [endoplasmic reticulum membrane] -> phosphatidylcholine (1-16:0, 2-18:1) [cell envelope]. phosphatidylcholine (1-16:0, 2-18:1) transport, ER membrane-cell envelope, no gene assigned.
- phosphatidylcholine (1-16:0, 2-18:1) [cell envelope] -> phosphatidylcholine (1-16:0, 2-18:1) [endoplasmic reticulum membrane]. phosphatidylcholine (1-16:0, 2-18:1) transport, ER membrane-cell envelope (reversible), no gene assigned.
- 1-acylglycerophosphocholine (16:1) + palmitoleoyl-CoA(4-) -> phosphatidylcholine (1-16:1, 2-16:1) + CoA in the mitochondrial membrane. lysoPC acyltransferase (1-16:1, 2-16:1), mitochondrial membrane, no gene assigned.
- phosphatidylcholine (1-16:1, 2-16:1) [mitochondrial membrane] -> phosphatidylcholine (1-16:1, 2-16:1) [endoplasmic reticulum membrane]. phosphatidylcholine (1-16:1, 2-16:1) transport, ER membrane-mitochondrial membrane (reversible), no gene assigned.
- phosphatidylcholine (1-16:1, 2-16:1) [endoplasmic reticulum membrane] -> phosphatidylcholine (1-16:1, 2-16:1) [lipid particle]. phosphatidylcholine (1-16:1, 2-16:1) transport, ER membrane-lipid particle, no gene assigned.
- phosphatidylcholine (1-16:1, 2-16:1) [lipid particle] -> phosphatidylcholine (1-16:1, 2-16:1) [endoplasmic reticulum membrane]. phosphatidylcholine (1-16:1, 2-16:1) transport, ER membrane-lipid particle (reversible), no gene assigned.
- phosphatidylcholine (1-16:1, 2-16:1) [endoplasmic reticulum membrane] -> phosphatidylcholine (1-16:1, 2-16:1) [mitochondrial membrane]. phosphatidylcholine (1-16:1, 2-16:1) transport, ER membrane-mitochondrial membrane, no gene assigned.
- phosphatidylcholine (1-16:1, 2-16:1) [endoplasmic reticulum membrane] -> phosphatidylcholine (1-16:1, 2-16:1) [cell envelope]. phosphatidylcholine (1-16:1, 2-16:1) transport, ER membrane-cell envelope, no gene assigned.
- phosphatidylcholine (1-16:1, 2-16:1) [cell envelope] -> phosphatidylcholine (1-16:1, 2-16:1) [endoplasmic reticulum membrane]. phosphatidylcholine (1-16:1, 2-16:1) transport, ER membrane-cell envelope (reversible), no gene assigned.
- 1-acylglycerophosphocholine (16:1) + oleoyl-CoA -> phosphatidylcholine (1-16:1, 2-18:1) + CoA in the mitochondrial membrane. lysoPC acyltransferase (1-16:1, 2-18:1), mitochondrial membrane, no gene assigned.
- phosphatidylcholine (1-16:1, 2-18:1) [mitochondrial membrane] -> phosphatidylcholine (1-16:1, 2-18:1) [endoplasmic reticulum membrane]. phosphatidylcholine (1-16:1, 2-18:1) transport, ER membrane-mitochondrial membrane (reversible), no gene assigned.
- phosphatidylcholine (1-16:1, 2-18:1) [endoplasmic reticulum membrane] -> phosphatidylcholine (1-16:1, 2-18:1) [lipid particle]. phosphatidylcholine (1-16:1, 2-18:1) transport, ER membrane-lipid particle, no gene assigned.
- phosphatidylcholine (1-16:1, 2-18:1) [lipid particle] -> phosphatidylcholine (1-16:1, 2-18:1) [endoplasmic reticulum membrane]. phosphatidylcholine (1-16:1, 2-18:1) transport, ER membrane-lipid particle (reversible), no gene assigned.
- phosphatidylcholine (1-16:1, 2-18:1) [endoplasmic reticulum membrane] -> phosphatidylcholine (1-16:1, 2-18:1) [mitochondrial membrane]. phosphatidylcholine (1-16:1, 2-18:1) transport, ER membrane-mitochondrial membrane, no gene assigned.
- phosphatidylcholine (1-16:1, 2-18:1) [endoplasmic reticulum membrane] -> phosphatidylcholine (1-16:1, 2-18:1) [cell envelope]. phosphatidylcholine (1-16:1, 2-18:1) transport, ER membrane-cell envelope, no gene assigned.
- phosphatidylcholine (1-16:1, 2-18:1) [cell envelope] -> phosphatidylcholine (1-16:1, 2-18:1) [endoplasmic reticulum membrane]. phosphatidylcholine (1-16:1, 2-18:1) transport, ER membrane-cell envelope (reversible), no gene assigned.
- 1-acylglycerophosphocholine (18:0) + palmitoleoyl-CoA(4-) -> phosphatidylcholine (1-18:0, 2-16:1) + CoA in the mitochondrial membrane. lysoPC acyltransferase (1-18:0, 2-16:1), mitochondrial membrane, no gene assigned.
- phosphatidylcholine (1-18:0, 2-16:1) [mitochondrial membrane] -> phosphatidylcholine (1-18:0, 2-16:1) [endoplasmic reticulum membrane]. phosphatidylcholine (1-18:0, 2-16:1) transport, ER membrane-mitochondrial membrane (reversible), no gene assigned.
- phosphatidylcholine (1-18:0, 2-16:1) [endoplasmic reticulum membrane] -> phosphatidylcholine (1-18:0, 2-16:1) [lipid particle]. phosphatidylcholine (1-18:0, 2-16:1) transport, ER membrane-lipid particle, no gene assigned.
- phosphatidylcholine (1-18:0, 2-16:1) [lipid particle] -> phosphatidylcholine (1-18:0, 2-16:1) [endoplasmic reticulum membrane]. phosphatidylcholine (1-18:0, 2-16:1) transport, ER membrane-lipid particle (reversible), no gene assigned.
- phosphatidylcholine (1-18:0, 2-16:1) [endoplasmic reticulum membrane] -> phosphatidylcholine (1-18:0, 2-16:1) [mitochondrial membrane]. phosphatidylcholine (1-18:0, 2-16:1) transport, ER membrane-mitochondrial membrane, no gene assigned.
- phosphatidylcholine (1-18:0, 2-16:1) [endoplasmic reticulum membrane] -> phosphatidylcholine (1-18:0, 2-16:1) [cell envelope]. phosphatidylcholine (1-18:0, 2-16:1) transport, ER membrane-cell envelope, no gene assigned.
- phosphatidylcholine (1-18:0, 2-16:1) [cell envelope] -> phosphatidylcholine (1-18:0, 2-16:1) [endoplasmic reticulum membrane]. phosphatidylcholine (1-18:0, 2-16:1) transport, ER membrane-cell envelope (reversible), no gene assigned.
- 1-acylglycerophosphocholine (18:0) + oleoyl-CoA -> phosphatidylcholine (1-18:0, 2-18:1) + CoA in the mitochondrial membrane. lysoPC acyltransferase (1-18:0, 2-18:1), mitochondrial membrane, no gene assigned.
- phosphatidylcholine (1-18:0, 2-18:1) [mitochondrial membrane] -> phosphatidylcholine (1-18:0, 2-18:1) [endoplasmic reticulum membrane]. phosphatidylcholine (1-18:0, 2-18:1) transport, ER membrane-mitochondrial membrane (reversible), no gene assigned.
- phosphatidylcholine (1-18:0, 2-18:1) [endoplasmic reticulum membrane] -> phosphatidylcholine (1-18:0, 2-18:1) [lipid particle]. phosphatidylcholine (1-18:0, 2-18:1) transport, ER membrane-lipid particle, no gene assigned.
- phosphatidylcholine (1-18:0, 2-18:1) [lipid particle] -> phosphatidylcholine (1-18:0, 2-18:1) [endoplasmic reticulum membrane]. phosphatidylcholine (1-18:0, 2-18:1) transport, ER membrane-lipid particle (reversible), no gene assigned.
- phosphatidylcholine (1-18:0, 2-18:1) [endoplasmic reticulum membrane] -> phosphatidylcholine (1-18:0, 2-18:1) [mitochondrial membrane]. phosphatidylcholine (1-18:0, 2-18:1) transport, ER membrane-mitochondrial membrane, no gene assigned.
- phosphatidylcholine (1-18:0, 2-18:1) [endoplasmic reticulum membrane] -> phosphatidylcholine (1-18:0, 2-18:1) [cell envelope]. phosphatidylcholine (1-18:0, 2-18:1) transport, ER membrane-cell envelope, no gene assigned.
- phosphatidylcholine (1-18:0, 2-18:1) [cell envelope] -> phosphatidylcholine (1-18:0, 2-18:1) [endoplasmic reticulum membrane]. phosphatidylcholine (1-18:0, 2-18:1) transport, ER membrane-cell envelope (reversible), no gene assigned.
- 1-acylglycerophosphocholine (18:1) + palmitoleoyl-CoA(4-) -> phosphatidylcholine (1-18:1, 2-16:1) + CoA in the mitochondrial membrane. lysoPC acyltransferase (1-18:1, 2-16:1), mitochondrial membrane, no gene assigned.
- phosphatidylcholine (1-18:1, 2-16:1) [mitochondrial membrane] -> phosphatidylcholine (1-18:1, 2-16:1) [endoplasmic reticulum membrane]. phosphatidylcholine (1-18:1, 2-16:1) transport, ER membrane-mitochondrial membrane (reversible), no gene assigned.
- phosphatidylcholine (1-18:1, 2-16:1) [endoplasmic reticulum membrane] -> phosphatidylcholine (1-18:1, 2-16:1) [lipid particle]. phosphatidylcholine (1-18:1, 2-16:1) transport, ER membrane-lipid particle, no gene assigned.
- phosphatidylcholine (1-18:1, 2-16:1) [lipid particle] -> phosphatidylcholine (1-18:1, 2-16:1) [endoplasmic reticulum membrane]. phosphatidylcholine (1-18:1, 2-16:1) transport, ER membrane-lipid particle (reversible), no gene assigned.
- phosphatidylcholine (1-18:1, 2-16:1) [endoplasmic reticulum membrane] -> phosphatidylcholine (1-18:1, 2-16:1) [mitochondrial membrane]. phosphatidylcholine (1-18:1, 2-16:1) transport, ER membrane-mitochondrial membrane, no gene assigned.
- phosphatidylcholine (1-18:1, 2-16:1) [endoplasmic reticulum membrane] -> phosphatidylcholine (1-18:1, 2-16:1) [cell envelope]. phosphatidylcholine (1-18:1, 2-16:1) transport, ER membrane-cell envelope, no gene assigned.
- phosphatidylcholine (1-18:1, 2-16:1) [cell envelope] -> phosphatidylcholine (1-18:1, 2-16:1) [endoplasmic reticulum membrane]. phosphatidylcholine (1-18:1, 2-16:1) transport, ER membrane-cell envelope (reversible), no gene assigned.
- 1-acylglycerophosphocholine (18:1) + oleoyl-CoA -> phosphatidylcholine (1-18:1, 2-18:1) + CoA in the mitochondrial membrane. lysoPC acyltransferase (1-18:1, 2-18:1), mitochondrial membrane, no gene assigned.
- phosphatidylcholine (1-18:1, 2-18:1) [mitochondrial membrane] -> phosphatidylcholine (1-18:1, 2-18:1) [endoplasmic reticulum membrane]. phosphatidylcholine (1-18:1, 2-18:1) transport, ER membrane-mitochondrial membrane (reversible), no gene assigned.
- phosphatidylcholine (1-18:1, 2-18:1) [endoplasmic reticulum membrane] -> phosphatidylcholine (1-18:1, 2-18:1) [lipid particle]. phosphatidylcholine (1-18:1, 2-18:1) transport, ER membrane-lipid particle, no gene assigned.
- phosphatidylcholine (1-18:1, 2-18:1) [lipid particle] -> phosphatidylcholine (1-18:1, 2-18:1) [endoplasmic reticulum membrane]. phosphatidylcholine (1-18:1, 2-18:1) transport, ER membrane-lipid particle (reversible), no gene assigned.
- phosphatidylcholine (1-18:1, 2-18:1) [endoplasmic reticulum membrane] -> phosphatidylcholine (1-18:1, 2-18:1) [mitochondrial membrane]. phosphatidylcholine (1-18:1, 2-18:1) transport, ER membrane-mitochondrial membrane, no gene assigned.
- phosphatidylcholine (1-18:1, 2-18:1) [endoplasmic reticulum membrane] -> phosphatidylcholine (1-18:1, 2-18:1) [cell envelope]. phosphatidylcholine (1-18:1, 2-18:1) transport, ER membrane-cell envelope, no gene assigned.
- phosphatidylcholine (1-18:1, 2-18:1) [cell envelope] -> phosphatidylcholine (1-18:1, 2-18:1) [endoplasmic reticulum membrane]. phosphatidylcholine (1-18:1, 2-18:1) transport, ER membrane-cell envelope (reversible), no gene assigned.
- phosphatidate (1-16:0, 2-16:1) + ATP -> ADP + 1,2-diacylglycerol 3-diphosphate (1-16:0, 2-16:1) in the Golgi membrane. PA kinase (1-16:0, 2-16:1), Golgi membrane, no gene assigned.
- ADP + 1,2-diacylglycerol 3-diphosphate (1-16:0, 2-16:1) -> phosphatidate (1-16:0, 2-16:1) + ATP in the Golgi membrane. PA kinase (1-16:0, 2-16:1), Golgi membrane (reversible), no gene assigned.
- phosphatidate (1-16:0, 2-16:1) [Golgi membrane] -> phosphatidate (1-16:0, 2-16:1) [endoplasmic reticulum membrane]. phosphatidate (1-16:0, 2-16:1) transport, ER membrane-Golgi membrane (reversible), no gene assigned.
- phosphatidate (1-16:0, 2-16:1) [endoplasmic reticulum membrane] -> phosphatidate (1-16:0, 2-16:1) [mitochondrial membrane]. phosphatidate (1-16:0, 2-16:1) transport, ER membrane-mitochondrial membrane, no gene assigned.
- phosphatidate (1-16:0, 2-16:1) [mitochondrial membrane] -> phosphatidate (1-16:0, 2-16:1) [endoplasmic reticulum membrane]. phosphatidate (1-16:0, 2-16:1) transport, ER membrane-mitochondrial membrane (reversible), no gene assigned.
- phosphatidate (1-16:0, 2-16:1) [endoplasmic reticulum membrane] -> phosphatidate (1-16:0, 2-16:1) [Golgi membrane]. phosphatidate (1-16:0, 2-16:1) transport, ER membrane-Golgi membrane, no gene assigned.
- phosphatidate (1-16:0, 2-16:1) [endoplasmic reticulum membrane] -> phosphatidate (1-16:0, 2-16:1) [vacuolar membrane]. phosphatidate (1-16:0, 2-16:1) transport, ER membrane-vacuolar membrane, no gene assigned.
- phosphatidate (1-16:0, 2-16:1) + ATP -> ADP + 1,2-diacylglycerol 3-diphosphate (1-16:0, 2-16:1) in the vacuolar membrane. PA kinase (1-16:0, 2-16:1), vacuolar membrane, no gene assigned.
- ADP + 1,2-diacylglycerol 3-diphosphate (1-16:0, 2-16:1) -> phosphatidate (1-16:0, 2-16:1) + ATP in the vacuolar membrane. PA kinase (1-16:0, 2-16:1), vacuolar membrane (reversible), no gene assigned.
- phosphatidate (1-16:0, 2-16:1) [vacuolar membrane] -> phosphatidate (1-16:0, 2-16:1) [endoplasmic reticulum membrane]. phosphatidate (1-16:0, 2-16:1) transport, ER membrane-vacuolar membrane (reversible), no gene assigned.
- phosphatidate (1-16:0, 2-16:1) [endoplasmic reticulum membrane] -> 0.64487 phosphatidate backbone [endoplasmic reticulum membrane] + 0.256429 C16:0 chain [cytoplasm] + 0.254413 C16:1 chain [cytoplasm]. phosphatidate (1-16:0, 2-16:1) [endoplasmic reticulum membrane] SLIME rxn, no gene assigned.
- phosphatidate backbone [endoplasmic reticulum membrane] -> phosphatidate backbone [cytoplasm]. phosphatidate transport, no gene assigned.
- phosphatidate (1-16:0, 2-16:1) [endoplasmic reticulum membrane] -> phosphatidate (1-16:0, 2-16:1) [cell envelope]. phosphatidate (1-16:0, 2-16:1) transport, cell envelope-ER membrane (reversible), no gene assigned.
- phosphatidate (1-16:0, 2-16:1) [cell envelope] -> phosphatidate (1-16:0, 2-16:1) [endoplasmic reticulum membrane]. phosphatidate (1-16:0, 2-16:1) transport, cell envelope-ER membrane, no gene assigned.
- phosphatidate (1-16:1, 2-16:1) + ATP -> ADP + 1,2-diacylglycerol 3-diphosphate (1-16:1, 2-16:1) in the Golgi membrane. PA kinase (1-16:1, 2-16:1), Golgi membrane, no gene assigned.
- ADP + 1,2-diacylglycerol 3-diphosphate (1-16:1, 2-16:1) -> phosphatidate (1-16:1, 2-16:1) + ATP in the Golgi membrane. PA kinase (1-16:1, 2-16:1), Golgi membrane (reversible), no gene assigned.
- phosphatidate (1-16:1, 2-16:1) [Golgi membrane] -> phosphatidate (1-16:1, 2-16:1) [endoplasmic reticulum membrane]. phosphatidate (1-16:1, 2-16:1) transport, ER membrane-Golgi membrane (reversible), no gene assigned.
- phosphatidate (1-16:1, 2-16:1) [endoplasmic reticulum membrane] -> phosphatidate (1-16:1, 2-16:1) [mitochondrial membrane]. phosphatidate (1-16:1, 2-16:1) transport, ER membrane-mitochondrial membrane, no gene assigned.
- phosphatidate (1-16:1, 2-16:1) [mitochondrial membrane] -> phosphatidate (1-16:1, 2-16:1) [endoplasmic reticulum membrane]. phosphatidate (1-16:1, 2-16:1) transport, ER membrane-mitochondrial membrane (reversible), no gene assigned.
- phosphatidate (1-16:1, 2-16:1) [endoplasmic reticulum membrane] -> phosphatidate (1-16:1, 2-16:1) [Golgi membrane]. phosphatidate (1-16:1, 2-16:1) transport, ER membrane-Golgi membrane, no gene assigned.
- phosphatidate (1-16:1, 2-16:1) [endoplasmic reticulum membrane] -> phosphatidate (1-16:1, 2-16:1) [vacuolar membrane]. phosphatidate (1-16:1, 2-16:1) transport, ER membrane-vacuolar membrane, no gene assigned.
- phosphatidate (1-16:1, 2-16:1) + ATP -> ADP + 1,2-diacylglycerol 3-diphosphate (1-16:1, 2-16:1) in the vacuolar membrane. PA kinase (1-16:1, 2-16:1), vacuolar membrane, no gene assigned.
- ADP + 1,2-diacylglycerol 3-diphosphate (1-16:1, 2-16:1) -> phosphatidate (1-16:1, 2-16:1) + ATP in the vacuolar membrane. PA kinase (1-16:1, 2-16:1), vacuolar membrane (reversible), no gene assigned.
- phosphatidate (1-16:1, 2-16:1) [vacuolar membrane] -> phosphatidate (1-16:1, 2-16:1) [endoplasmic reticulum membrane]. phosphatidate (1-16:1, 2-16:1) transport, ER membrane-vacuolar membrane (reversible), no gene assigned.
- phosphatidate (1-16:1, 2-16:1) [endoplasmic reticulum membrane] -> 0.64487 phosphatidate backbone [endoplasmic reticulum membrane] + 0.508826 C16:1 chain [cytoplasm]. phosphatidate (1-16:1, 2-16:1) [endoplasmic reticulum membrane] SLIME rxn, no gene assigned.
- phosphatidate (1-16:1, 2-16:1) [endoplasmic reticulum membrane] -> phosphatidate (1-16:1, 2-16:1) [cell envelope]. phosphatidate (1-16:1, 2-16:1) transport, cell envelope-ER membrane (reversible), no gene assigned.
- phosphatidate (1-16:1, 2-16:1) [cell envelope] -> phosphatidate (1-16:1, 2-16:1) [endoplasmic reticulum membrane]. phosphatidate (1-16:1, 2-16:1) transport, cell envelope-ER membrane, no gene assigned.
- phosphatidate (1-18:0, 2-16:1) + ATP -> ADP + 1,2-diacylglycerol 3-diphosphate (1-18:0, 2-16:1) in the Golgi membrane. PA kinase (1-18:0, 2-16:1), Golgi membrane, no gene assigned.
- ADP + 1,2-diacylglycerol 3-diphosphate (1-18:0, 2-16:1) -> phosphatidate (1-18:0, 2-16:1) + ATP in the Golgi membrane. PA kinase (1-18:0, 2-16:1), Golgi membrane (reversible), no gene assigned.
- phosphatidate (1-18:0, 2-16:1) [Golgi membrane] -> phosphatidate (1-18:0, 2-16:1) [endoplasmic reticulum membrane]. phosphatidate (1-18:0, 2-16:1) transport, ER membrane-Golgi membrane (reversible), no gene assigned.
- phosphatidate (1-18:0, 2-16:1) [endoplasmic reticulum membrane] -> phosphatidate (1-18:0, 2-16:1) [mitochondrial membrane]. phosphatidate (1-18:0, 2-16:1) transport, ER membrane-mitochondrial membrane, no gene assigned.
- phosphatidate (1-18:0, 2-16:1) [mitochondrial membrane] -> phosphatidate (1-18:0, 2-16:1) [endoplasmic reticulum membrane]. phosphatidate (1-18:0, 2-16:1) transport, ER membrane-mitochondrial membrane (reversible), no gene assigned.
- phosphatidate (1-18:0, 2-16:1) [endoplasmic reticulum membrane] -> phosphatidate (1-18:0, 2-16:1) [Golgi membrane]. phosphatidate (1-18:0, 2-16:1) transport, ER membrane-Golgi membrane, no gene assigned.
- phosphatidate (1-18:0, 2-16:1) [endoplasmic reticulum membrane] -> phosphatidate (1-18:0, 2-16:1) [vacuolar membrane]. phosphatidate (1-18:0, 2-16:1) transport, ER membrane-vacuolar membrane, no gene assigned.
- phosphatidate (1-18:0, 2-16:1) + ATP -> ADP + 1,2-diacylglycerol 3-diphosphate (1-18:0, 2-16:1) in the vacuolar membrane. PA kinase (1-18:0, 2-16:1), vacuolar membrane, no gene assigned.
- ADP + 1,2-diacylglycerol 3-diphosphate (1-18:0, 2-16:1) -> phosphatidate (1-18:0, 2-16:1) + ATP in the vacuolar membrane. PA kinase (1-18:0, 2-16:1), vacuolar membrane (reversible), no gene assigned.
- phosphatidate (1-18:0, 2-16:1) [vacuolar membrane] -> phosphatidate (1-18:0, 2-16:1) [endoplasmic reticulum membrane]. phosphatidate (1-18:0, 2-16:1) transport, ER membrane-vacuolar membrane (reversible), no gene assigned.
- phosphatidate (1-18:0, 2-16:1) [endoplasmic reticulum membrane] -> 0.67494 phosphatidate backbone [endoplasmic reticulum membrane] + 0.254413 C16:1 chain [cytoplasm] + 0.284483 C18:0 chain [cytoplasm]. phosphatidate (1-18:0, 2-16:1) [endoplasmic reticulum membrane] SLIME rxn, no gene assigned.
- phosphatidate (1-18:0, 2-16:1) [endoplasmic reticulum membrane] -> phosphatidate (1-18:0, 2-16:1) [cell envelope]. phosphatidate (1-18:0, 2-16:1) transport, cell envelope-ER membrane (reversible), no gene assigned.
- phosphatidate (1-18:0, 2-16:1) [cell envelope] -> phosphatidate (1-18:0, 2-16:1) [endoplasmic reticulum membrane]. phosphatidate (1-18:0, 2-16:1) transport, cell envelope-ER membrane, no gene assigned.
- phosphatidate (1-18:1, 2-16:1) + ATP -> ADP + 1,2-diacylglycerol 3-diphosphate (1-18:1, 2-16:1) in the Golgi membrane. PA kinase (1-18:1, 2-16:1), Golgi membrane, no gene assigned.
- ADP + 1,2-diacylglycerol 3-diphosphate (1-18:1, 2-16:1) -> phosphatidate (1-18:1, 2-16:1) + ATP in the Golgi membrane. PA kinase (1-18:1, 2-16:1), Golgi membrane (reversible), no gene assigned.
- phosphatidate (1-18:1, 2-16:1) [Golgi membrane] -> phosphatidate (1-18:1, 2-16:1) [endoplasmic reticulum membrane]. phosphatidate (1-18:1, 2-16:1) transport, ER membrane-Golgi membrane (reversible), no gene assigned.
- phosphatidate (1-18:1, 2-16:1) [endoplasmic reticulum membrane] -> phosphatidate (1-18:1, 2-16:1) [mitochondrial membrane]. phosphatidate (1-18:1, 2-16:1) transport, ER membrane-mitochondrial membrane, no gene assigned.
- phosphatidate (1-18:1, 2-16:1) [mitochondrial membrane] -> phosphatidate (1-18:1, 2-16:1) [endoplasmic reticulum membrane]. phosphatidate (1-18:1, 2-16:1) transport, ER membrane-mitochondrial membrane (reversible), no gene assigned.
- phosphatidate (1-18:1, 2-16:1) [endoplasmic reticulum membrane] -> phosphatidate (1-18:1, 2-16:1) [Golgi membrane]. phosphatidate (1-18:1, 2-16:1) transport, ER membrane-Golgi membrane, no gene assigned.
- phosphatidate (1-18:1, 2-16:1) [endoplasmic reticulum membrane] -> phosphatidate (1-18:1, 2-16:1) [vacuolar membrane]. phosphatidate (1-18:1, 2-16:1) transport, ER membrane-vacuolar membrane, no gene assigned.
- phosphatidate (1-18:1, 2-16:1) + ATP -> ADP + 1,2-diacylglycerol 3-diphosphate (1-18:1, 2-16:1) in the vacuolar membrane. PA kinase (1-18:1, 2-16:1), vacuolar membrane, no gene assigned.
- ADP + 1,2-diacylglycerol 3-diphosphate (1-18:1, 2-16:1) -> phosphatidate (1-18:1, 2-16:1) + ATP in the vacuolar membrane. PA kinase (1-18:1, 2-16:1), vacuolar membrane (reversible), no gene assigned.
- phosphatidate (1-18:1, 2-16:1) [vacuolar membrane] -> phosphatidate (1-18:1, 2-16:1) [endoplasmic reticulum membrane]. phosphatidate (1-18:1, 2-16:1) transport, ER membrane-vacuolar membrane (reversible), no gene assigned.
- phosphatidate (1-18:1, 2-16:1) [endoplasmic reticulum membrane] -> 0.672924 phosphatidate backbone [endoplasmic reticulum membrane] + 0.254413 C16:1 chain [cytoplasm] + 0.282467 C18:1 chain [cytoplasm]. phosphatidate (1-18:1, 2-16:1) [endoplasmic reticulum membrane] SLIME rxn, no gene assigned.
- phosphatidate (1-18:1, 2-16:1) [endoplasmic reticulum membrane] -> phosphatidate (1-18:1, 2-16:1) [cell envelope]. phosphatidate (1-18:1, 2-16:1) transport, cell envelope-ER membrane (reversible), no gene assigned.
- phosphatidate (1-18:1, 2-16:1) [cell envelope] -> phosphatidate (1-18:1, 2-16:1) [endoplasmic reticulum membrane]. phosphatidate (1-18:1, 2-16:1) transport, cell envelope-ER membrane, no gene assigned.
- phosphatidate (1-16:0, 2-18:1) + ATP -> ADP + 1,2-diacylglycerol 3-diphosphate (1-16:0, 2-18:1) in the Golgi membrane. PA kinase (1-16:0, 2-18:1), Golgi membrane, no gene assigned.
- ADP + 1,2-diacylglycerol 3-diphosphate (1-16:0, 2-18:1) -> phosphatidate (1-16:0, 2-18:1) + ATP in the Golgi membrane. PA kinase (1-16:0, 2-18:1), Golgi membrane (reversible), no gene assigned.
- phosphatidate (1-16:0, 2-18:1) [Golgi membrane] -> phosphatidate (1-16:0, 2-18:1) [endoplasmic reticulum membrane]. phosphatidate (1-16:0, 2-18:1) transport, ER membrane-Golgi membrane (reversible), no gene assigned.
- phosphatidate (1-16:0, 2-18:1) [endoplasmic reticulum membrane] -> phosphatidate (1-16:0, 2-18:1) [mitochondrial membrane]. phosphatidate (1-16:0, 2-18:1) transport, ER membrane-mitochondrial membrane, no gene assigned.
- phosphatidate (1-16:0, 2-18:1) [mitochondrial membrane] -> phosphatidate (1-16:0, 2-18:1) [endoplasmic reticulum membrane]. phosphatidate (1-16:0, 2-18:1) transport, ER membrane-mitochondrial membrane (reversible), no gene assigned.
- phosphatidate (1-16:0, 2-18:1) [endoplasmic reticulum membrane] -> phosphatidate (1-16:0, 2-18:1) [Golgi membrane]. phosphatidate (1-16:0, 2-18:1) transport, ER membrane-Golgi membrane, no gene assigned.
- phosphatidate (1-16:0, 2-18:1) [endoplasmic reticulum membrane] -> phosphatidate (1-16:0, 2-18:1) [vacuolar membrane]. phosphatidate (1-16:0, 2-18:1) transport, ER membrane-vacuolar membrane, no gene assigned.
- phosphatidate (1-16:0, 2-18:1) + ATP -> ADP + 1,2-diacylglycerol 3-diphosphate (1-16:0, 2-18:1) in the vacuolar membrane. PA kinase (1-16:0, 2-18:1), vacuolar membrane, no gene assigned.
- ADP + 1,2-diacylglycerol 3-diphosphate (1-16:0, 2-18:1) -> phosphatidate (1-16:0, 2-18:1) + ATP in the vacuolar membrane. PA kinase (1-16:0, 2-18:1), vacuolar membrane (reversible), no gene assigned.
- phosphatidate (1-16:0, 2-18:1) [vacuolar membrane] -> phosphatidate (1-16:0, 2-18:1) [endoplasmic reticulum membrane]. phosphatidate (1-16:0, 2-18:1) transport, ER membrane-vacuolar membrane (reversible), no gene assigned.
- phosphatidate (1-16:0, 2-18:1) [endoplasmic reticulum membrane] -> 0.67494 phosphatidate backbone [endoplasmic reticulum membrane] + 0.256429 C16:0 chain [cytoplasm] + 0.282467 C18:1 chain [cytoplasm]. phosphatidate (1-16:0, 2-18:1) [endoplasmic reticulum membrane] SLIME rxn, no gene assigned.
- phosphatidate (1-16:0, 2-18:1) [endoplasmic reticulum membrane] -> phosphatidate (1-16:0, 2-18:1) [lipid particle]. phosphatidate (1-16:0, 2-18:1) transport, lipid particle-ER membrane (reversible), no gene assigned.
- phosphatidate (1-16:0, 2-18:1) [lipid particle] -> phosphatidate (1-16:0, 2-18:1) [endoplasmic reticulum membrane]. phosphatidate (1-16:0, 2-18:1) transport, lipid particle-ER membrane, no gene assigned.
- phosphatidate (1-16:0, 2-18:1) [endoplasmic reticulum membrane] -> phosphatidate (1-16:0, 2-18:1) [cell envelope]. phosphatidate (1-16:0, 2-18:1) transport, cell envelope-ER membrane (reversible), no gene assigned.
- phosphatidate (1-16:0, 2-18:1) [cell envelope] -> phosphatidate (1-16:0, 2-18:1) [endoplasmic reticulum membrane]. phosphatidate (1-16:0, 2-18:1) transport, cell envelope-ER membrane, no gene assigned.
- phosphatidate (1-16:1, 2-18:1) + ATP -> ADP + 1,2-diacylglycerol 3-diphosphate (1-16:1, 2-18:1) in the Golgi membrane. PA kinase (1-16:1, 2-18:1), Golgi membrane, no gene assigned.
- ADP + 1,2-diacylglycerol 3-diphosphate (1-16:1, 2-18:1) -> phosphatidate (1-16:1, 2-18:1) + ATP in the Golgi membrane. PA kinase (1-16:1, 2-18:1), Golgi membrane (reversible), no gene assigned.
- phosphatidate (1-16:1, 2-18:1) [Golgi membrane] -> phosphatidate (1-16:1, 2-18:1) [endoplasmic reticulum membrane]. phosphatidate (1-16:1, 2-18:1) transport, ER membrane-Golgi membrane (reversible), no gene assigned.
- phosphatidate (1-16:1, 2-18:1) [endoplasmic reticulum membrane] -> phosphatidate (1-16:1, 2-18:1) [mitochondrial membrane]. phosphatidate (1-16:1, 2-18:1) transport, ER membrane-mitochondrial membrane, no gene assigned.
- phosphatidate (1-16:1, 2-18:1) [mitochondrial membrane] -> phosphatidate (1-16:1, 2-18:1) [endoplasmic reticulum membrane]. phosphatidate (1-16:1, 2-18:1) transport, ER membrane-mitochondrial membrane (reversible), no gene assigned.
- phosphatidate (1-16:1, 2-18:1) [endoplasmic reticulum membrane] -> phosphatidate (1-16:1, 2-18:1) [Golgi membrane]. phosphatidate (1-16:1, 2-18:1) transport, ER membrane-Golgi membrane, no gene assigned.
- phosphatidate (1-16:1, 2-18:1) [endoplasmic reticulum membrane] -> phosphatidate (1-16:1, 2-18:1) [vacuolar membrane]. phosphatidate (1-16:1, 2-18:1) transport, ER membrane-vacuolar membrane, no gene assigned.
- phosphatidate (1-16:1, 2-18:1) + ATP -> ADP + 1,2-diacylglycerol 3-diphosphate (1-16:1, 2-18:1) in the vacuolar membrane. PA kinase (1-16:1, 2-18:1), vacuolar membrane, no gene assigned.
- ADP + 1,2-diacylglycerol 3-diphosphate (1-16:1, 2-18:1) -> phosphatidate (1-16:1, 2-18:1) + ATP in the vacuolar membrane. PA kinase (1-16:1, 2-18:1), vacuolar membrane (reversible), no gene assigned.
- phosphatidate (1-16:1, 2-18:1) [vacuolar membrane] -> phosphatidate (1-16:1, 2-18:1) [endoplasmic reticulum membrane]. phosphatidate (1-16:1, 2-18:1) transport, ER membrane-vacuolar membrane (reversible), no gene assigned.
- phosphatidate (1-16:1, 2-18:1) [endoplasmic reticulum membrane] -> 0.672924 phosphatidate backbone [endoplasmic reticulum membrane] + 0.254413 C16:1 chain [cytoplasm] + 0.282467 C18:1 chain [cytoplasm]. phosphatidate (1-16:1, 2-18:1) [endoplasmic reticulum membrane] SLIME rxn, no gene assigned.
- phosphatidate (1-16:1, 2-18:1) [endoplasmic reticulum membrane] -> phosphatidate (1-16:1, 2-18:1) [lipid particle]. phosphatidate (1-16:1, 2-18:1) transport, lipid particle-ER membrane (reversible), no gene assigned.
- phosphatidate (1-16:1, 2-18:1) [lipid particle] -> phosphatidate (1-16:1, 2-18:1) [endoplasmic reticulum membrane]. phosphatidate (1-16:1, 2-18:1) transport, lipid particle-ER membrane, no gene assigned.
- phosphatidate (1-16:1, 2-18:1) [endoplasmic reticulum membrane] -> phosphatidate (1-16:1, 2-18:1) [cell envelope]. phosphatidate (1-16:1, 2-18:1) transport, cell envelope-ER membrane (reversible), no gene assigned.
- phosphatidate (1-16:1, 2-18:1) [cell envelope] -> phosphatidate (1-16:1, 2-18:1) [endoplasmic reticulum membrane]. phosphatidate (1-16:1, 2-18:1) transport, cell envelope-ER membrane, no gene assigned.
- phosphatidate (1-18:0, 2-18:1) + ATP -> ADP + 1,2-diacylglycerol 3-diphosphate (1-18:0, 2-18:1) in the Golgi membrane. PA kinase (1-18:0, 2-18:1), Golgi membrane, no gene assigned.
- ADP + 1,2-diacylglycerol 3-diphosphate (1-18:0, 2-18:1) -> phosphatidate (1-18:0, 2-18:1) + ATP in the Golgi membrane. PA kinase (1-18:0, 2-18:1), Golgi membrane (reversible), no gene assigned.
- phosphatidate (1-18:0, 2-18:1) [Golgi membrane] -> phosphatidate (1-18:0, 2-18:1) [endoplasmic reticulum membrane]. phosphatidate (1-18:0, 2-18:1) transport, ER membrane-Golgi membrane (reversible), no gene assigned.
- phosphatidate (1-18:0, 2-18:1) [endoplasmic reticulum membrane] -> phosphatidate (1-18:0, 2-18:1) [Golgi membrane]. phosphatidate (1-18:0, 2-18:1) transport, ER membrane-Golgi membrane, no gene assigned.
- phosphatidate (1-18:0, 2-18:1) [endoplasmic reticulum membrane] -> phosphatidate (1-18:0, 2-18:1) [vacuolar membrane]. phosphatidate (1-18:0, 2-18:1) transport, ER membrane-vacuolar membrane, no gene assigned.
- phosphatidate (1-18:0, 2-18:1) + ATP -> ADP + 1,2-diacylglycerol 3-diphosphate (1-18:0, 2-18:1) in the vacuolar membrane. PA kinase (1-18:0, 2-18:1), vacuolar membrane, no gene assigned.
- ADP + 1,2-diacylglycerol 3-diphosphate (1-18:0, 2-18:1) -> phosphatidate (1-18:0, 2-18:1) + ATP in the vacuolar membrane. PA kinase (1-18:0, 2-18:1), vacuolar membrane (reversible), no gene assigned.
- phosphatidate (1-18:0, 2-18:1) [vacuolar membrane] -> phosphatidate (1-18:0, 2-18:1) [endoplasmic reticulum membrane]. phosphatidate (1-18:0, 2-18:1) transport, ER membrane-vacuolar membrane (reversible), no gene assigned.
- phosphatidate (1-18:0, 2-18:1) [endoplasmic reticulum membrane] -> 0.702993 phosphatidate backbone [endoplasmic reticulum membrane] + 0.284483 C18:0 chain [cytoplasm] + 0.282467 C18:1 chain [cytoplasm]. phosphatidate (1-18:0, 2-18:1) [endoplasmic reticulum membrane] SLIME rxn, no gene assigned.
- phosphatidate (1-18:0, 2-18:1) [endoplasmic reticulum membrane] -> phosphatidate (1-18:0, 2-18:1) [lipid particle]. phosphatidate (1-18:0, 2-18:1) transport, lipid particle-ER membrane (reversible), no gene assigned.